Organism: Mus musculus (translated from human by orthology)
Evidence: text mining, prediction, high-throughput screens or automatic expansion of pathway diagrams; not curated as such by hand

Text-mined or predicted regulation:
- Il6 (Interleukin-6) acts on [this gene product] [REACH; PMID 25748795, 27773804]
- Akt1 (RAC-alpha serine/threonine-protein kinase) acts on [this gene product] [REACH; PMID 30024792]
- Alb (Albumin) acts on [this gene product] [REACH; PMID 27170175]
- Csad (Cysteine sulfinic acid decarboxylase) acts on [this gene product] [REACH, Sparser; PMID 28162981]
- Fbl (rRNA 2'-O-methyltransferase fibrillarin) acts on [this gene product] [REACH; PMID 30638115]
- Flt4 (Vascular endothelial growth factor receptor 3) acts on [this gene product] [BEL-Large-Corpus; PMID 17348685]
- Fn1 (Fibronectin) acts on [this gene product] [REACH; PMID 27259249]
- Hgf (Hepatocyte growth factor) acts on [this gene product] [Sparser; PMID 25148256]
- Hmgb1 (High mobility group protein B1) acts on [this gene product] [REACH, Sparser; PMID 27572515]
- Igf1 (Insulin-like growth factor 1) acts on [this gene product] [Sparser; PMID 12135605]
- Kras (GTPase KRas) acts on [this gene product] [REACH, Sparser; PMID 21318864]
- Lgals3 acts on [this gene product] [REACH; PMID 18347068]
- Tnf (Tumor necrosis factor) acts on [this gene product] [REACH; PMID 25748795]
- Vim (Vimentin) acts on [this gene product] [REACH, Sparser; PMID 33050149]
- Esr2 (Estrogen receptor beta) induces transcription of [this gene product] [ExTRI, GEREDB; PMID 12138116, 16423895]
- Nfe2l2 (Nuclear factor erythroid 2-related factor 2) induces transcription of [this gene product] [ExTRI; PMID 22547061, 23637463]
- Ewsr1 induces transcription of [this gene product] [ExTRI; PMID 17047056]
- Foxo3 (Forkhead box protein O3) induces transcription of [this gene product] [ExTRI; PMID 24047697]
- Kdm5b (Lysine-specific demethylase 5B) induces transcription of [this gene product] [IntAct, DoRothEA confidence D; PMID 24937458]
- Klf11 (Krueppel-like factor 11) represses transcription of [this gene product] [ExTRI, GEREDB; PMID 15531587]
- Ncoa2 (Nuclear receptor coactivator 2) induces transcription of [this gene product] [ExTRI; PMID 23936147]
- Nr3c1 (Glucocorticoid receptor) induces transcription of [this gene product] [GEREDB; PMID 17537407]
- Rela (Transcription factor p65) induces transcription of [this gene product] [GEREDB; PMID 18077459]
- Skil (Ski-like protein) induces transcription of [this gene product] [ExTRI; PMID 19966340]
- Transcription factors without a cited paper, each regulates transcription of [this gene product]: Cebpa, Ctcf, Foxp1, Gata2, Hnf4a, Stat1, Tal1, Tfap2c [PAZAR, DoRothEA confidence D]; Ep300 [ENCODE-distal]; Fos [ENCODE-proximal, PAZAR, DoRothEA confidence D]; Foxa1 [JASPAR, PAZAR, DoRothEA confidence C]; Mitf [ARACNe-GTEx, PAZAR, DoRothEA confidence D]; Rad21 [ENCODE-proximal]
- Phosphorylation at Tyr6 by Egfr [BEL-Large-Corpus; PMID 15951569]
- Phosphorylation at Tyr14 by Ins1 [REACH, Sparser; PMID 25148256, 25748795, 28601906, 29407195, 32082483]; Ins2 [REACH, Sparser; PMID 25148256, 25748795, 28601906, 29407195, 32082483]; Egfr [BEL-Large-Corpus; PMID 15951569, 16332692]; Tgfb1 [REACH; PMID 21829547, 31382626]; Il6 [REACH; PMID 25748795, 27773804]; Flt4 [BEL-Large-Corpus; PMID 17348685]; Lgals3 [REACH; PMID 18347068]; Fbl [REACH; PMID 30638115]; Akt1 [REACH; PMID 30024792]; Hmgb1 [REACH, Sparser; PMID 27572515]; Alb [REACH; PMID 27170175]; Fn1 [REACH; PMID 27259249]; [this gene product] [REACH; PMID 27502584]; Tnf [REACH; PMID 25748795]; Csad [REACH, Sparser; PMID 28162981]; Vim [REACH, Sparser; PMID 33050149]; Csk [REACH; PMID 25148256]; Kras [REACH, Sparser; PMID 21318864]; Ptk2 [REACH; PMID 30881011]; Igf1 [Sparser; PMID 12135605]; Hgf [Sparser; PMID 25148256]
- Phosphorylation at Tyr42 by Fyn [PhosphoNetworks]

Target: Cav1
Identifier: P49817
Protein name: Caveolin-1